EMBL GEMs Cesiribacter andamanensis AMV16: Citric Acid Cycle
Organism: Cesiribacter andamanensis AMV16
7 reactions and 10 genes.
The model file names no subsystems; reactions are grouped by the subsystem or pathway that their identifiers have in BiGG, VMH, KEGG or MetaCyc, so a group may be only a fragment of its pathway.

1. Aconitase (ACONT), EC 4.2.1.3
   Citrate <-> Isocitrate  (cytosol)
   Genes: WP_009194579.1

2. Isocitrate dehydrogenase (NADP) (ICDHyr), EC 1.1.1.42
   Isocitrate + NADP+ <-> 2-Oxoglutarate + CO2 + NADPH  (cytosol)
   Genes: WP_009194547.1

3. 2-Oxogluterate dehydrogenase (AKGDH), EC 2.3.1.61
   2-Oxoglutarate + CoA + NAD+ -> CO2 + NADH + Succinyl-CoA  (cytosol)
   Genes: WP_009194409.1 and WP_009194410.1 and WP_009194411.1

4. 2 oxoglutarate decarboxylase (OXGDC), EC 4.1.1.71
   2-Oxoglutarate + H+ -> CO2 + Succinic semialdehyde  (cytosol)
   Genes: WP_009194409.1 or WP_009195300.1

5. Oxoglutarate dehydrogenase (dihydrolipoamide S-succinyltransferase) (AKGDb), EC 2.3.1.61
   CoA + S Succinyldihydrolipoamide -> Succinyl-CoA + Dihydrolipoamide  (cytosol)
   Genes: WP_009194410.1

6. Fumarase (FUM), EC 4.2.1.2
   Fumarate + H2O <-> L-Malate  (cytosol)
   Genes: WP_009193926.1

7. Malate dehydrogenase (MDH), EC 1.1.1.37
   L-Malate + NAD+ <-> H+ + NADH + Oxaloacetate  (cytosol)
   Genes: WP_009194073.1 or WP_009195039.1 or WP_040396162.1

Genes: WP_009194579.1, WP_009194410.1, WP_009194409.1, WP_009194411.1, WP_009193926.1, WP_009194547.1, WP_009194073.1, WP_009195039.1, WP_040396162.1, WP_009195300.1